One subsystem of 767916.3 (emmamglass/ProbioticsAndWomensHealth), a genome-scale metabolic model of Mycobacterium paraense: 11 reactions and 28 genes.
The model file names no subsystems; reactions are grouped by the subsystem or pathway that their identifiers have in BiGG, VMH, KEGG or MetaCyc, so a group may be only a fragment of its pathway.
The model names genes by KEGG entries, such as msm:MSMEG_4632. These are probably homologs, not this organism's own genes.

1. N6-(L-1,3-Dicarboxypropyl)-L-Lysine:Nad+ Oxidoreductase (L-Lysine-Forming), EC 1.5.1.7
   Saccharopine + H2O + NAD ⇌ NADH + 2-Oxoglutarate + L-Lysine + H+  (cytosol)
   Genes: msm:MSMEG_4632

2. 2-Aminoadipic Aminotransferase, EC 2.6.1.39
   2-Oxoglutarate + L-2-Aminoadipate ⇌ 2-Oxoadipate + L-Glutamate  (cytosol)
   Genes: sus:Acid_0291 or svu:B1H20_11465 or dfg:B0537_08985 or mas:Mahau_2250

3. N-Succinyl-L-2,6-Diaminoheptanedioate:2-Oxoglutarate Amino-Transferase, EC 2.6.1.17
   N-Succinyl-L-2,6-diaminopimelate + 2-Oxoglutarate ⇌ N-Succinyl-L-2-amino-6-oxopimelate + L-Glutamate  (cytosol)
   Genes: mfj:MFLOJ_44160 or crd:CRES_0728 or mid:MIP_04345

4. Succinyl-Coa:2,3,4,5-Tetrahydropyridine-2,6-Dicarboxylate N-Succinyltransferase, EC 2.3.1.117
   tetrahydrodipicolinate + H2O + Succinyl-CoA ⇌ N-Succinyl-L-2-amino-6-oxopimelate + CoA  (cytosol)
   Genes: mmi:MMAR_4236 or slau:SLA_1436

5. (S)-2,3,4,5-tetrahydropyridine-2,6-dicarboxylate:NAD(P)+ oxidoreductase, EC 1.3.1.26
   NAD + tetrahydrodipicolinate ⇌ Dihydrodipicolinate + NADH + H+  (cytosol)
   Genes: mli:MULP_02107 or mmal:CKJ54_16345

6. (S)-2,3,4,5-tetrahydropyridine-2,6-dicarboxylate:NAD(P)+ oxidoreductase, EC 1.3.1.26
   NADP + tetrahydrodipicolinate ⇌ NADPH + H+ + Dihydrodipicolinate  (cytosol)
   Genes: mli:MULP_02107 or mmal:CKJ54_16345

7. N-Succinyl-LL-2,6-diaminoheptanedioate amidohydrolase, EC 3.5.1.18
   N-Succinyl-L-2,6-diaminopimelate + H2O ⇌ LL-2,6-Diaminopimelate + Succinate  (cytosol)
   Genes: myo:OEM_12710 or hdf:AArcSl_0423 or smn:SMA_1759

8. DAPE, EC 5.1.1.7
   LL-2,6-Diaminopimelate ⇌ meso-2,6-Diaminopimelate  (cytosol)
   Genes: mfj:MFLOJ_14400

9. DAP-decarboxylase, EC 4.1.1.20
   meso-2,6-Diaminopimelate + H+ → L-Lysine + CO2  (cytosol)
   Genes: mmal:CKJ54_05165 or mfj:MFLOJ_38450 or odi:ODI_R2449 or alo:CRK58265 or mpa:MAP_2469c or cfn:CFAL_00280 or caer:CSV91_01285

10. Udp-N-Acetylmuramoyl-L-Alanyl-D-Glutamate:(L)-Meso-2,6-Diaminoheptanedioate Gamma-Ligase (Adp-Forming), EC 6.3.2.13
   ATP + meso-2,6-Diaminopimelate + UDP-N-acetylmuramoyl-L-alanyl-D-glutamate → UDP-N-acetylmuramoyl-L-alanyl-D-gamma-glutamyl-meso-2-6-diaminopimelate + ADP + Phosphate + H+  (cytosol)
   Genes: myo:OEM_20900

11. UDP-N-acetylmuramoyl-L-alanyl-D-glutamyl-meso-2,6-diaminopimeloyl-D-alanyl-D-alanine synthetase, EC 6.3.2.10, 6.3.2.15
   UDP-N-acetylmuramoyl-L-alanyl-D-gamma-glutamyl-meso-2-6-diaminopimelate + ATP + Ala-Ala ⇌ UDP-N-acetylmuramoyl-L-alanyl-D-glutamyl-6-carboxy-L-lysyl-D-alanyl- D-alanine + ADP + Phosphate + H+  (cytosol)
   Genes: halk:CUU95_12670 or mli:MULP_03421 or net:Neut_0908 or hmo:HM1_1592

Subsystem: Lysine biosynthesis